# D-Amino acid metabolism - Passer montanus (Eurasian tree sparrow)
KEGG pathway pmoa00470
Organism: Passer montanus (Eurasian tree sparrow) (Eukaryotes > Animals > Birds > Passeriformes)
Genes are placed on KEGG's reference pathway by orthology. The organism may not use every step.
Class: Metabolism > Metabolism of other amino acids

Reactions
- cis-4-Hydroxy-D-proline => 1-Pyrroline-4-hydroxy-2-carboxylate. cis-4-Hydroxy-D-proline + Oxygen <=> 1-Pyrroline-4-hydroxy-2-carboxylate + Hydrogen peroxide (R04221, EC 1.4.3.3). Catalysed by D-amino-acid oxidase: DAO (120509777).
- D-Ornithine => 5-Amino-2-oxopentanoic acid. D-Ornithine + H2O + Oxygen <=> 5-Amino-2-oxopentanoic acid + Ammonia + Hydrogen peroxide (R02457, EC 1.4.3.3). Catalysed by D-amino-acid oxidase: DAO.
- D-Arginine => 5-Guanidino-2-oxopentanoate. D-Arginine + H2O + Oxygen <=> 5-Guanidino-2-oxopentanoate + Ammonia + Hydrogen peroxide (R02923, EC 1.4.3.3). Catalysed by D-amino-acid oxidase: DAO.
- D-Aspartate => Oxaloacetate. D-Aspartate + H2O + Oxygen <=> Oxaloacetate + Ammonia + Hydrogen peroxide (R00359, EC 1.4.3.1). Catalysed by D-aspartate oxidase: DDO (120509877).
- D-Glutamine => D-Glutamate. D-Glutamine + H2O <=> D-Glutamate + Ammonia (R01579, EC 3.5.1.2). Catalysed by glutaminase: GLS (120511479).
- D-Glutamate => 5-Oxo-D-proline. D-Glutamate <=> 5-Oxo-D-proline + H2O (R01583, EC 4.2.1.48). Catalysed by D-glutamate cyclase: DGLUCY (120503771).
- L-Serine <=> D-Serine (R00589, EC 5.1.1.18). Catalysed by serine racemase: SRR (120507657).
- D-Serine <=> Pyruvate. D-Serine <=> Pyruvate + Ammonia (R00221, EC 4.3.1.18). Catalysed by D-serine ammonia-lyase: 120510533.
- D-Proline => 1-Pyrroline-2-carboxylate. D-Proline + Oxygen <=> 1-Pyrroline-2-carboxylate + Hydrogen peroxide (R02894, EC 1.4.3.3). Catalysed by D-amino-acid oxidase: DAO.
